# D-Amino acid metabolism - Mucilaginibacter sabulilitoris
KEGG pathway msab00470
Organism: Mucilaginibacter sabulilitoris (Prokaryotes > Bacteria > Bacteroidota > Mucilaginibacter)
Genes are placed on KEGG's reference pathway by orthology. The organism may not use every step.
Class: Metabolism > Metabolism of other amino acids

[Reactions]
  2,5-Dioxopentanoate => 2-Oxoglutarate. 2,5-Dioxopentanoate + NADP+ + H2O <=> 2-Oxoglutarate + NADPH + H+ (R00264, EC 1.2.1.26). Catalysed by 2,5-dioxopentanoate dehydrogenase: SNE25_05690.
  L-Arginine <=> D-Arginine (R00567, EC 5.1.1.10). Catalysed by amino-acid racemase: SNE25_18180.
  L-Alanine <=> D-Alanine (R00401, EC 5.1.1.1). Catalysed by Alr-MurF fusion protein: SNE25_11595.
  D-Alanine => D-Alanyl-D-alanine. ATP + 2 D-Alanine <=> ADP + Orthophosphate + D-Alanyl-D-alanine (R01150, EC 6.3.2.4). Catalysed by D-alanine-D-alanine ligase: SNE25_16630.
  L-Glutamine <=> D-Glutamine (R00579, EC 5.1.1.10). Catalysed by amino-acid racemase: SNE25_18180.
  D-Glutamine => D-Glutamate. D-Glutamine + H2O <=> D-Glutamate + Ammonia (R01579, EC 3.5.1.2). Catalysed by phosphoribosylformylglycinamidine synthase subunit PurQ / glutaminase: purQ (SNE25_29890).
  D-Glutamate => UDP-N-acetylmuramoyl-L-alanyl-D-glutamate. ATP + UDP-N-acetylmuramoyl-L-alanine + D-Glutamate <=> ADP + Orthophosphate + UDP-N-acetylmuramoyl-L-alanyl-D-glutamate (R02783, EC 6.3.2.9). Catalysed by UDP-N-acetylmuramoylalanine--D-glutamate ligase: murD (SNE25_07920).
  N-Acetyl-D-glutamate <=> N-Acetyl-L-glutamate (R13097, EC 5.1.1.25). Catalysed by L-Ala-D/L-Glu epimerase / N-acetyl-D-glutamate racemase: SNE25_03190, SNE25_23775.
  L-Glutamate <=> D-Glutamate (R00260, EC 5.1.1.3). Catalysed by glutamate racemase: murI (SNE25_10355); alanine/glutamate racemase: SNE25_19465.
  L-Serine <=> D-Serine (R00589, EC 5.1.1.10). Catalysed by amino-acid racemase: SNE25_18180.
  L-Ornithine <=> D-Ornithine (R00672, EC 5.1.1.10). Catalysed by amino-acid racemase: SNE25_18180.
  L-Cysteine <=> D-Cysteine (R00903, EC 5.1.1.10). Catalysed by amino-acid racemase: SNE25_18180.
  LL-2,6-Diaminoheptanedioate <=> meso-2,6-Diaminoheptanedioate (R02735, EC 5.1.1.7). Catalysed by diaminopimelate epimerase: dapF (SNE25_02550).
  meso-2,6-Diaminoheptanedioate => L-Lysine. meso-2,6-Diaminoheptanedioate <=> L-Lysine + CO2 (R00451, EC 4.1.1.20). Catalysed by diaminopimelate decarboxylase: lysA (SNE25_26910).
  L-Lysine <=> D-Lysine (R00460, EC 5.1.1.10). Catalysed by amino-acid racemase: SNE25_18180.

[Compounds on the reference map, across all species]
Pyruvate; L-Glutamate; 2-Oxoglutarate; Oxaloacetate; Glycine; L-Alanine; L-Lysine; L-Aspartate; L-Arginine; L-Glutamine; L-Serine; L-Methionine; L-Ornithine; L-Phenylalanine; Acetaldehyde; L-Cysteine; D-Alanine; Putrescine; L-Histidine; L-Proline; Phenylpyruvate; L-Threonine; D-Glutamate; D-Aspartate; 5-Aminopentanoate; 2,5-Dioxopentanoate; D-Ornithine; N-Acetyl-L-glutamate; LL-2,6-Diaminoheptanedioate; meso-2,6-Diaminoheptanedioate; UDP-N-acetylmuramoyl-L-alanyl-D-glutamate; D-Lysine; D-Serine; D-Proline; D-Arginine; D-Cysteine; D-Glutamine; D-Threonine; D-Methionine; D-Alanyl-D-alanine; 5-Amino-2-oxopentanoic acid; Hydroxyproline; 4-Methylthio-2-oxobutanoic acid; Bacitracin; Cadaverine; D-Lombricine; 5-Oxo-D-proline; D-Phenylalanine; N-Phospho-D-lombricine; 6-Amino-2-oxohexanoate; 2-Amino-4-oxopentanoic acid; cis-4-Hydroxy-D-proline; 1-Pyrroline-2-carboxylate; 5-Guanidino-2-oxopentanoate; 5-D-Glutamyl-D-glutamyl-peptide; (2R,4S)-2,4-Diaminopentanoate; O-D-Alanyl-poly(ribitol phosphate); 1-Pyrroline-4-hydroxy-2-carboxylate; D-Alanyl-alanyl-poly(glycerolphosphate); (2R,5S)-2,5-Diaminohexanoate; N-Acetyl-D-phenylalanine; 2-Amino-5-oxohexanoate; Linatine; 2-Oxo-4-hydroxy-5-aminovalerate; Pyrrole-2-carboxylate; D-Histidine; Staphylopine; (2S)-2-Amino-4-{[(1R)-1-carboxy-2-(1H-imidazol-4-yl)ethyl]amino}butanoate; N-Acetyl-D-glutamate; N-[(3S)-3-Amino-3-carboxypropyl]-L-histidine

[Related pathways]
  Glycolysis / Gluconeogenesis; Citrate cycle (TCA cycle); Alanine, aspartate and glutamate metabolism; Glycine, serine and threonine metabolism; Cysteine and methionine metabolism; Lysine biosynthesis; Lysine degradation; Arginine and proline metabolism; Histidine metabolism; Phenylalanine metabolism; Peptidoglycan biosynthesis; Pyruvate metabolism
